CDP-diacylglycerol biosynthesis in Thauera chlorobenzoica

Class: Phospholipid metabolism. Proteins placed by automatic annotation (unreviewed entries).

Sub-pathway: CDP-diacylglycerol from sn-glycerol 3-phosphate
Step 3 of 3: phosphatidate cytidylyltransferase (EC 2.7.7.41). Genes: Tchl_2767 (A0A1H5X5G5)
  a 1,2-diacyl-sn-glycero-3-phosphate + CTP + H(+) = a CDP-1,2-diacyl-sn-glycerol + diphosphate [RHEA:16229]
